One subsystem of EMBL GEMs Glycomyces arizonensis DSM 44726, a genome-scale metabolic model of Glycomyces arizonensis DSM 44726: 3 reactions and 2 genes.
The model file names no subsystems; reactions are grouped by the subsystem or pathway that their identifiers have in BiGG, VMH, KEGG or MetaCyc, so a group may be only a fragment of its pathway.

1. MSHAMID
   H2O + Bimane conjugated mycothiol (mtb) => 1D-myo-inositol 2-deoxy-D-glucopyranoside + Acetyl-cystine-bimane  (cytosol)
   Genes: WP_035736104.1

2. Mycothiol synthase
   Acetyl-CoA + Cys-1D-myo-inositol 2-deoxy-D-glucopyranoside => CoA + Mycothiol (reduced)  (cytosol)
   Genes: WP_084546473.1

3. PAPSSH, EC 3.6.2.2
   H2O + 3'-Phosphoadenylyl sulfate => 2 H+ + Adenosine 3',5'-bisphosphate + Sulfate  (cytosol)

Subsystem: Sulfur metabolism